A KEGG organism pathway
Organism: Agrococcus sp. SGAir0287 (Prokaryotes > Bacteria > Actinomycetota > Agrococcus)
Projected from a reference pathway through KEGG orthologs, so not all of it need apply to this organism.

Reactions
- OPC8-CoA => trans-2-Enoyl-OPC8-CoA. OPC8-CoA + FAD <=> trans-2-Enoyl-OPC8-CoA + FADH2 (R07888, EC 1.3.3.6). Catalysed by acyl-CoA oxidase: C1N71_12605.
- 3-Oxo-OPC8-CoA => OPC6-CoA. OPC6-CoA + Acetyl-CoA <=> CoA + 3-Oxo-OPC8-CoA (R07891, EC 2.3.1.16). Catalysed by acetyl-CoA acyltransferase: C1N71_07865, C1N71_10775.
- OPC6-CoA => trans-2-Enoyl-OPC6-CoA. OPC6-CoA + FAD <=> trans-2-Enoyl-OPC6-CoA + FADH2 (R07892, EC 1.3.3.6). Catalysed by acyl-CoA oxidase: C1N71_12605.
- 3-Oxo-OPC6-CoA => OPC4-CoA. OPC4-CoA + Acetyl-CoA <=> CoA + 3-Oxo-OPC6-CoA (R07895, EC 2.3.1.16). Catalysed by acetyl-CoA acyltransferase: C1N71_07865, C1N71_10775.
- OPC4-CoA => trans-2-Enoyl-OPC4-CoA. OPC4-CoA + FAD <=> trans-2-Enoyl-OPC4-CoA + FADH2 (R07896, EC 1.3.3.6). Catalysed by acyl-CoA oxidase: C1N71_12605.
- 3-Oxo-OPC4-CoA => (+)-7-Isojasmonic acid CoA. (+)-7-Isojasmonic acid CoA + Acetyl-CoA <=> CoA + 3-Oxo-OPC4-CoA (R07899, EC 2.3.1.16). Catalysed by acetyl-CoA acyltransferase: C1N71_07865, C1N71_10775.

The pathway described above: alpha-Linolenic acid metabolism - Agrococcus sp. SGAir0287
KEGG pathway agg00592
Class: Metabolism > Lipid metabolism
